Ubiquinone biosynthesis in Coniella lustricola

Class: Cofactor biosynthesis. Proteins placed by automatic annotation (unreviewed entries).

Member: 2-methoxy-6-polyprenyl-1,4-benzoquinol methylase (EC 2.1.1.201). Genes: COQ5 (BD289DRAFT_359118, A0A2T3AM23)
  a 2-methoxy-6-(all-trans-polyprenyl)benzene-1,4-diol + S-adenosyl-L-methionine = a 5-methoxy-2-methyl-3-(all-trans-polyprenyl)benzene-1,4-diol + S-adenosyl-L-homocysteine + H(+) [RHEA:28286]
Member: 3-demethylubiquinol 3-O-methyltransferase (EC 2.1.1.64); polyprenyldihydroxybenzoate methyltransferase (EC 2.1.1.114). Genes: COQ3 (BD289DRAFT_359053, A0A2T3AM17)
  a 3-demethylubiquinol + S-adenosyl-L-methionine = a ubiquinol + S-adenosyl-L-homocysteine + H(+) [RHEA:44380]
  a 3-demethylubiquinone + S-adenosyl-L-methionine = a ubiquinone + S-adenosyl-L-homocysteine [RHEA:81215]
  a 3,4-dihydroxy-5-(all-trans-polyprenyl)benzoate + S-adenosyl-L-methionine = a 4-hydroxy-3-methoxy-5-(all-trans-polyprenyl)benzoate + S-adenosyl-L-homocysteine + H(+) [RHEA:44452]
Member: 4-hydroxybenzoate polyprenyltransferase (EC 2.5.1.39). Genes: BD289DRAFT_461769 (A0A2T3A3R3)
  an all-trans-polyprenyl diphosphate + 4-hydroxybenzoate = a 4-hydroxy-3-(all-trans-polyprenyl)benzoate + diphosphate [RHEA:44504]
Member: 3-demethoxyubiquinol 3-hydroxylase (EC 1.14.99.60). Genes: COQ7 (BD289DRAFT_459182, A0A2T3AFZ9)
  a 5-methoxy-2-methyl-3-(all-trans-polyprenyl)benzene-1,4-diol + AH2 + O2 = a 3-demethylubiquinol + A + H2O [RHEA:50908]
Member: 4-hydroxy-3-polyprenylbenzoate 5-hydroxylase (EC 1.14.15.45); 2-methoxy-6-polyprenylphenol 4-hydroxylase (EC 1.14.15.46). Genes: COQ6 (BD289DRAFT_370895, A0A2T3A4J4)
  a 4-hydroxy-3-(all-trans-polyprenyl)benzoate + 2 reduced [2Fe-2S]-[ferredoxin] + O2 + 2 H(+) = a 3,4-dihydroxy-5-(all-trans-polyprenyl)benzoate + 2 oxidized [2Fe-2S]-[ferredoxin] + H2O [RHEA:81195]
  a 2-methoxy-6-(all-trans-polyprenyl)phenol + 2 reduced [2Fe-2S]-[ferredoxin] + O2 + 2 H(+) = a 2-methoxy-6-(all-trans-polyprenyl)benzene-1,4-diol + 2 oxidized [2Fe-2S]-[ferredoxin] + H2O [RHEA:81183]
Other members. Genes: BD289DRAFT_434021 (A0A2T3A7W9)
